# Biosynthesis of unsaturated fatty acids - Corynebacterium resistens
KEGG pathway crd01040
Organism: Corynebacterium resistens (Prokaryotes > Bacteria > Actinomycetota > Corynebacterium)
Genes are placed on KEGG's reference pathway by orthology. The organism may not use every step.
Class: Metabolism > Lipid metabolism

Reactions:
- (6Z,9Z,12Z,15Z,18Z,21Z)-Tetracosahexaenoyl-CoA => (2E,6Z,9Z,12Z,15Z,18Z,21Z)-Tetracosaheptaenoyl-CoA. (6Z,9Z,12Z,15Z,18Z,21Z)-Tetracosahexaenoyl-CoA + Oxygen <=> (2E,6Z,9Z,12Z,15Z,18Z,21Z)-Tetracosaheptaenoyl-CoA + Hydrogen peroxide (R07934, EC 1.3.3.6). Catalysed by acyl-CoA oxidase: acx (CRES_1991).
- (6Z,9Z,12Z,15Z,18Z)-Tetracosapentaenoyl-CoA => (2E,6Z,9Z,12Z,15Z,18Z)-Tetracosahexaenoyl-CoA. (6Z,9Z,12Z,15Z,18Z)-Tetracosapentaenoyl-CoA + Oxygen <=> (2E,6Z,9Z,12Z,15Z,18Z)-Tetracosahexaenoyl-CoA + Hydrogen peroxide (R07950, EC 1.3.3.6). Catalysed by acyl-CoA oxidase: acx.
- Palmitoyl-CoA => Hexadecanoic acid. Palmitoyl-CoA + H2O <=> CoA + Hexadecanoic acid (R01274, EC 3.1.2.20). Catalysed by acyl-CoA thioesterase II: tesB (CRES_1140).
- Links Stearoyl-CoA and Oleoyl-CoA. Stearoyl-CoA + NADPH + H+ + Oxygen <=> Oleoyl-CoA + NADP+ + 2 H2O (R12048, EC 1.14.19.-). Catalysed by NADPH-dependent stearoyl-CoA 9-desaturase: CRES_1335; stearoyl-CoA 9-desaturase NADPH oxidoreductase: CRES_1334.
